Pathway: Protein export - Metamycoplasma cloacale
KEGG pathway mclo03060
Organism: Metamycoplasma cloacale (Prokaryotes > Bacteria > Mycoplasmatota > Metamycoplasma)
The steps and any description are KEGG's general ones. This genome's genes are matched to them by orthology.
Class: Genetic Information Processing > Folding, sorting and degradation

Genes
DK849_01325: preprotein translocase subunit SecY [K03076]
secG (DK849_01950): preprotein translocase subunit SecG [K03075]
DK849_01965: hypothetical protein [K12257]
DK849_00810: membrane protein insertase YidC [K03217]
secA (DK849_02530): preprotein translocase subunit SecA [K03070; EC 7.4.2.8]
ffh (DK849_01800): signal recognition particle protein [K03106; EC 3.6.5.4]
DK849_00350: signal recognition particle-docking protein FtsY [K03110]
DK849_02240: signal peptidase II [K03101; EC 3.4.23.36]
